Organism: Bacillus timonensis. Proteins placed by automatic annotation (unreviewed entries).

Sub-pathway: 2-hydroxy-3-oxobutyl phosphate from D-ribulose 5-phosphate
Step 1 of 1: 3,4-dihydroxy-2-butanone-4-phosphate synthase (EC 4.1.99.12); GTP cyclohydrolase II (EC 3.5.4.25). Genes: ribBA (E1I69_01555, A0A4S3PZL2)
  D-ribulose 5-phosphate = (2S)-2-hydroxy-3-oxobutyl phosphate + formate + H(+) [RHEA:18457]
  GTP + 4 H2O = 2,5-diamino-6-hydroxy-4-(5-phosphoribosylamino)-pyrimidine + formate + 2 phosphate + 3 H(+) [RHEA:23704]

Sub-pathway: 5-amino-6-(D-ribitylamino)uracil from GTP
Step 1 of 4: GTP cyclohydrolase II (EC 3.5.4.25). Genes: E1I69_17045 (A0A4S3PP55), E1I69_08200 (A0A4S3PV90)
  GTP + 4 H2O = 2,5-diamino-6-hydroxy-4-(5-phosphoribosylamino)-pyrimidine + formate + 2 phosphate + 3 H(+) [RHEA:23704]
Step 2 of 4: diaminohydroxyphosphoribosylaminopyrimidine deaminase (EC 3.5.4.26); 5-amino-6-(5-phosphoribosylamino)uracil reductase (EC 1.1.1.193). Genes: ribD (E1I69_01545, A0A4S3PZ17)
  2,5-diamino-6-hydroxy-4-(5-phosphoribosylamino)-pyrimidine + H2O + H(+) = 5-amino-6-(5-phospho-D-ribosylamino)uracil + NH4(+) [RHEA:21868]
  5-amino-6-(5-phospho-D-ribitylamino)uracil + NADP(+) = 5-amino-6-(5-phospho-D-ribosylamino)uracil + NADPH + H(+) [RHEA:17845]

Sub-pathway: riboflavin from 2-hydroxy-3-oxobutyl phosphate and 5-amino-6-(D-ribitylamino)uracil
Step 1 of 2: 6,7-dimethyl-8-ribityllumazine synthase (EC 2.5.1.78). Genes: ribH (E1I69_01560, A0A4S3PZ21)
  (2S)-2-hydroxy-3-oxobutyl phosphate + 5-amino-6-(D-ribitylamino)uracil = 6,7-dimethyl-8-(1-D-ribityl)lumazine + phosphate + 2 H2O + H(+) [RHEA:26152]

Pathway: riboflavin biosynthesis (cofactor biosynthesis) in Bacillus timonensis.
